Tetrahydrofolate biosynthesis in Litoreibacter meonggei

Class: Cofactor biosynthesis. Proteins placed by automatic annotation (unreviewed entries).

Sub-pathway: 7,8-dihydrofolate from 2-amino-4-hydroxy-6-hydroxymethyl-7,8-dihydropteridine diphosphate and 4-aminobenzoate
Step 1 of 2: dihydropteroate synthase (EC 2.5.1.15). Genes: BCF46_0359 (A0A497X4N1)
  (7,8-dihydropterin-6-yl)methyl diphosphate + 4-aminobenzoate = 7,8-dihydropteroate + diphosphate [RHEA:19949]
Step 2 of 2: tetrahydrofolate synthase (EC 6.3.2.17); dihydrofolate synthase (EC 6.3.2.12). Genes: BCF46_2269 (A0A497W6P6)
  (6S)-5,6,7,8-tetrahydrofolyl-(gamma-L-Glu)(n) + L-glutamate + ATP = (6S)-5,6,7,8-tetrahydrofolyl-(gamma-L-Glu)(n+1) + ADP + phosphate + H(+) [RHEA:10580]
  7,8-dihydropteroate + L-glutamate + ATP = 7,8-dihydrofolate + ADP + phosphate + H(+) [RHEA:23584]
  (6R)-5,10-methylenetetrahydrofolyl-(gamma-L-Glu)(n) + L-glutamate + ATP = (6R)-5,10-methylenetetrahydrofolyl-(gamma-L-Glu)(n+1) + ADP + phosphate + H(+) [RHEA:51912]
  10-formyltetrahydrofolyl-(gamma-L-Glu)(n) + L-glutamate + ATP = 10-formyltetrahydrofolyl-(gamma-L-Glu)(n+1) + ADP + phosphate + H(+) [RHEA:51904]

Not placed at a step:
Other members. Genes: BCF46_3383 (A0A497VC14)
